Organism: Triticum dicoccoides
Source: MapMan bin assignment (PLAZA 5.0)

Genes assigned to this bin (16):
- TRIDC7BG066780
- TRIDC3AG044770
- TRIDC1AG027220
- LOC119271514 (probable serine protease EDA2)
- LOC119336735 (probable serine protease EDA2)
- TRIDC1BG033750
- TRIDC3BG050720
- LOC119333798 (lysosomal Pro-X carboxypeptidase-like)
- TRIDC7AG071590
- TRIDC7BG066760
- TRIDC7BG066690
- LOC119336411 (lysosomal Pro-X carboxypeptidase-like)
- TRIDC7BG066770
- LOC119288993 (lysosomal Pro-X carboxypeptidase-like)
- TRIDC7AG071340
- TRIDC4BG018110

MapMan bin: Protein homeostasis > proteolysis > serine-type peptidase activities > S28-class serine carboxypeptidase
Identifier: 19.4.2.7
Parent bin: Protein homeostasis > proteolysis > serine-type peptidase activities
